Organism: Spirodela polyrhiza
Source: MapMan bin assignment (MapMan store resource 545)

Genes assigned to this bin (1):
- spipo1g0117600

MapMan bin: Protein biosynthesis > organelle machinery > plastidial ribosome biogenesis > small ribosomal subunit proteome > component uS5c
Identifier: 17.6.2.3.5
Parent bin: Protein biosynthesis > organelle machinery > plastidial ribosome biogenesis > small ribosomal subunit proteome
